NADH dehydrogenase in Pseudanabaena PCC 7367

Genome GCF_000317065.1 (Cyanobacteriota); 11 of 15 orthologous groups present.

- NuoB, NADH:ubiquinone oxidoreductase 20 kD subunit (chain B) or related Fe-S oxidoreductase (COG0377; EC 7.1.1.2): PSE7367_RS12910 (WP_041698472.1, 248 aa)
  a ubiquinone + NADH + 5 H(+)(in) = a ubiquinol + NAD(+) + 4 H(+)(out)
- NuoD, NADH:ubiquinone oxidoreductase 49 kD subunit (chain D) (COG0649; EC 7.1.1.2): PSE7367_RS07955 (WP_015164858.1, 393 aa)
  a ubiquinone + NADH + 5 H(+)(in) = a ubiquinol + NAD(+) + 4 H(+)(out)
- NuoK, NADH:ubiquinone oxidoreductase subunit 11 or 4L (chain K) (COG0713; EC 7.1.1.2): PSE7367_RS07935 (WP_015164854.1, 101 aa)
  a ubiquinone + NADH + 5 H(+)(in) = a ubiquinol + NAD(+) + 4 H(+)(out)
- NuoA, NADH:ubiquinone oxidoreductase subunit 3 (chain A) (COG0838; EC 7.1.1.2): PSE7367_RS12915 (WP_015165801.1, 119 aa)
  a ubiquinone + NADH + 5 H(+)(in) = a ubiquinol + NAD(+) + 4 H(+)(out)
- NuoJ, NADH:ubiquinone oxidoreductase subunit 6 (chain J) (COG0839; EC 7.1.1.2): PSE7367_RS07940 (WP_015164855.1, 204 aa)
  a ubiquinone + NADH + 5 H(+)(in) = a ubiquinol + NAD(+) + 4 H(+)(out)
- NuoC, NADH:ubiquinone oxidoreductase 27 kD subunit (chain C) (COG0852; EC 7.1.1.2): PSE7367_RS12905 (WP_015165799.1, 173 aa)
  a ubiquinone + NADH + 5 H(+)(in) = a ubiquinol + NAD(+) + 4 H(+)(out)
- NuoH, NADH:ubiquinone oxidoreductase subunit 1 (chain H) (COG1005; EC 7.1.1.2): PSE7367_RS07950 (WP_320056814.1, 375 aa)
  a ubiquinone + NADH + 5 H(+)(in) = a ubiquinol + NAD(+) + 4 H(+)(out)
- NuoN, NADH:ubiquinone oxidoreductase subunit 2 (chain N) (COG1007; EC 7.1.1.2): PSE7367_RS18105 (WP_015166789.1, 531 aa)
  a ubiquinone + NADH + 5 H(+)(in) = a ubiquinol + NAD(+) + 4 H(+)(out)
- NuoM, NADH:ubiquinone oxidoreductase subunit 4 (chain M) (COG1008; EC 7.1.1.2): PSE7367_RS01450 (WP_015163585.1, 542 aa), PSE7367_RS07890 (WP_015164845.1, 519 aa), PSE7367_RS16810 (WP_015166544.1, 544 aa)
  a ubiquinone + NADH + 5 H(+)(in) = a ubiquinol + NAD(+) + 4 H(+)(out)
- NuoL, Membrane H+-translocase/NADH:ubiquinone oxidoreductase subunit 5 (chain L)/Multisubunit Na+/H+ antiporter, MnhA subunit (COG1009; EC 7.1.1.2): PSE7367_RS07895 (WP_015164846.1, 632 aa), PSE7367_RS13045 (WP_015165828.1, 688 aa), PSE7367_RS16805 (WP_015166543.1, 613 aa)
  a ubiquinone + NADH + 5 H(+)(in) = a ubiquinol + NAD(+) + 4 H(+)(out)
- NuoI, Formate hydrogenlyase subunit 6/NADH:ubiquinone oxidoreductase 23 kD subunit (chain I) (COG1143; EC 7.1.1.2): PSE7367_RS03575 (WP_015164000.1, 76 aa), PSE7367_RS06760 (WP_015164629.1, 134 aa), PSE7367_RS07945 (WP_198013487.1, 203 aa)
  a ubiquinone + NADH + 5 H(+)(in) = a ubiquinol + NAD(+) + 4 H(+)(out)
Not found in this genome: NuoG (COG1034), NuoF (COG1894), NuoE (COG1905), NDUFA12 (COG3761)
